Coenzyme F420 biosynthesis in Methanothermobacter tenebrarum

Class: Cofactor biosynthesis. Proteins placed by automatic annotation (unreviewed entries).

Member: lactaldehyde dehydrogenase (EC 1.2.1.22). Genes: DPC56_03135 (A0A328PDR2)
  (S)-lactaldehyde + NAD(+) + H2O = (S)-lactate + NADH + 2 H(+) [RHEA:14277]
Member: 2-amino-5-formylamino-6-ribosylaminopyrimidin-4(3H)-one 5'-monophosphate deformylase (EC 3.5.1.102). Genes: arfB (DPC56_07450, A0A328PBT5)
  2-amino-5-formylamino-6-(5-phospho-D-ribosylamino)pyrimidin-4(3H)-one + H2O = 2,5-diamino-6-(1-D-ribosylamino)pyrimidin-4(3H)-one 5'-phosphate + formate + H(+) [RHEA:27282]
Member: coenzyme F420-1:gamma-L-glutamate ligase (EC 6.3.2.34); coenzyme F420-0:L-glutamate ligase (EC 6.3.2.31). Genes: cofE (DPC56_02955, A0A328PC23)
  oxidized coenzyme F420-1 + GTP + L-glutamate = oxidized coenzyme F420-2 + GDP + phosphate + H(+) [RHEA:30523]
  oxidized coenzyme F420-0 + GTP + L-glutamate = oxidized coenzyme F420-1 + GDP + phosphate + H(+) [RHEA:30555]
Member: 2-phospho-L-lactate guanylyltransferase (EC 2.7.7.68). Genes: cofC (DPC56_07175, A0A328PBX3)
  (2S)-2-phospholactate + GTP + H(+) = (2S)-lactyl-2-diphospho-5'-guanosine + diphosphate [RHEA:63424]
Member: 2-phospho-L-lactate transferase (EC 2.7.8.28). Genes: cofD (DPC56_02960, A0A328P9W5)
  (2S)-lactyl-2-diphospho-5'-guanosine + 7,8-didemethyl-8-hydroxy-5-deazariboflavin = oxidized coenzyme F420-0 + GMP + H(+) [RHEA:63444]
Other members. Genes: DPC56_05465 (A0A328P9V2)
